One subsystem of EMBL GEMs Thiomicrospira cyclica ALM1, a genome-scale metabolic model of Thiomicrospira cyclica ALM1: 11 reactions and 8 genes.
The model file names no subsystems; reactions are grouped by the subsystem or pathway that their identifiers have in BiGG, VMH, KEGG or MetaCyc, so a group may be only a fragment of its pathway.

- Sedoheptulose 1,7-bisphosphate <-> Dihydroxyacetone phosphate + D-Erythrose 4-phosphate in the cytosol. Sedoheptulose 1,7-bisphosphate D-glyceraldehyde-3-phosphate-lyase (EC 4.1.2.13), encoded by WP_013834656.1.
- D-Erythrose 4-phosphate + D-Xylulose 5-phosphate <-> D-Fructose 6-phosphate + Glyceraldehyde 3-phosphate in the cytosol. Transketolase (EC 2.2.1.1), encoded by WP_013834652.1.
- Alpha-D-Ribose 5-phosphate + D-Xylulose 5-phosphate <-> Glyceraldehyde 3-phosphate + Sedoheptulose 7-phosphate in the cytosol. Transketolase (EC 2.2.1.1), encoded by WP_013834652.1.
- D-Glucose 6-phosphate + NADP+ <-> 6-phospho-D-glucono-1,5-lactone + H+ + NADPH in the cytosol. Glucose 6-phosphate dehydrogenase (EC 1.1.1.49), encoded by WP_013835305.1.
- 6-phospho-D-glucono-1,5-lactone + H2O -> 6-Phospho-D-gluconate + H+ in the cytosol. 6-phosphogluconolactonase (EC 3.1.1.31), encoded by WP_013835306.1.
- 6-Phospho-D-gluconate + NADP+ -> CO2 + NADPH + D-Ribulose 5-phosphate in the cytosol. Phosphogluconate dehydrogenase (EC 1.1.1.44), encoded by WP_013835304.1.
- D-Ribulose 5-phosphate <-> D-Xylulose 5-phosphate in the cytosol. Ribulose 5-phosphate 3-epimerase (EC 5.1.3.1), encoded by WP_013834662.1.
- Alpha-D-Ribose 5-phosphate <-> D-Ribulose 5-phosphate in the cytosol. Ribose-5-phosphate isomerase (EC 5.3.1.6), encoded by WP_013834990.1.
- D-Glucose 6-phosphate <-> Beta D glucose 6 phosphate in the cytosol. Glucose 6 phosphate isomerase (EC 5.3.1.9), encoded by WP_013834782.1.
- NADP+ + Beta D glucose 6 phosphate -> 6-phospho-D-glucono-1,5-lactone + H+ + NADPH in the cytosol. Beta-D-Glucose-6-phosphate NADP+ 1-oxoreductase (EC 1.1.1.49), encoded by WP_013835305.1.
- H2O + Sedoheptulose 1,7-bisphosphate -> Phosphate + Sedoheptulose 7-phosphate in the cytosol. Sedoheptulose-bisphosphatase (EC 3.1.3.37), no gene assigned.

Subsystem: Pentose phosphate pathway